putrescine biosynthesis III

Organism: Salvia miltiorrhiza Bunge
Source: RedsageCyc enzyme list, placed on PMN pathways by enzyme name (computationally predicted pathway/genome database)

Identifier: PWY-46
Synonyms: ODC pathway
Pathway class: Putrescine Biosynthesis
Part of: superpathway of polyamine biosynthesis II
Linked pathways: putrescine -> spermidine biosynthesis I
Evidence in the reference record: experimental

Summary (from the reference record of this pathway):
General Backround The polyamines (the most common of which are putrescine, spermidine, and spermine) are a group of positively charged organic polycations that are involved in many biological processes, including binding to nucleic acids, stabilizing membranes, and stimulating several enzymes [PMID 3157043, 4873311, 1409623, 2185470]. While it is clear that polyamines are essential for normal cell growth, we still do not fully understand their specific molecular functions in vivo [PMID 3157043]. putrescine and spermidine are found in all life forms, and spermine is found mostly in eukaryotes. putrescine can be formed either directly from L-ornithine by ornithine decarboxylase (ODC) (see putrescine biosynthesis III) or indirectly from L-arginine by arginine decarboxylase (ADC) (see putrescine biosynthesis I and putrescine biosynthesis II). While the ODC pathway was considered the only mammalian pathway for polyamine biosynthesis, recently the presence of the ADC pathway in mammals has been demonstrated [PMID 11804860, 14738999]. In higher plants the presence of both pathways has been known for some time [PMID 11537482]. In bacteria, both pathways are common, and are often found side by side in the same organism [PMID 3157043]. About This Pathway In the ODC pathway putrescine is generated in a single reaction from L-ornithine by the enzyme ornithine decarboxylase. L-ornithine can be decarboxylated into putrescine for two purposes - either anabolically, for the generation of putrescine as a polyamine on its own, or as a precursor of spermidine, or catabolically, as a carbon and nitrogen source. Catabolic L-ornithine degradation is illustrated in the pathway superpathway of ornithine degradation. Enteric bacteria possess two forms of ornithine decarboxylase, a biosynthetic (or constitutive) form (for example, ornithine decarboxylase, biosynthetic), apparently present in all strains of Escherichia coli, and a biodegradative (or inducible) form (for example, ornithine decarboxylase, degradative), which is present in only some strains of Escherichia coli [PMID 3157043, 1939141]. Other organisms, such as Pseudomonas aeruginosa appear to have only a single ornithine decarboxylase, which is regulated in a complex manner to ensure proper expression for both polyamine biosynthesis and catabolism. Biosynthetic ornithine decarboxylase is inhibited by both putrescine and spermidine, and is activated by GTP and other nucleotides [PMID 4370496]. A synthetic compound, difluoromethylornithine, is a very potent mechanism-based (suicide) irreversible inhibitor of most ornithine decarboxylases, which has attracted much attention [PMID 6421528]. Interestingly, the Escherichia coli K-12 enzyme is completely immune to this inhibitor [PMID 6800359]. The formation of putrescine by the catalytic action of ornithine decarboxylase in Saccharomyces cerevisiae has been determined utilizing null mutants of the encoding gene (Δspe1) which are unable to grow but can be rescued by addition of polyamines to the growth medium [PMID 7929015, 7492339]. The regulation of the ornithine decarboxylase activity in yeast has been proposed to occur via an antizyme-like mechanism which controls the degradation of the enzyme [PMID 11535806].

Reaction steps:
1. H2O + L-arginine => urea + L-ornithine (EC 3.5.3.1; ARGINASE-RXN)
   enzyme: arginase, encoded by SMIL_00011389
2. L-ornithine + H+ => putrescine + CO2 (EC 4.1.1.17; ORNDECARBOX-RXN)
   no enzyme is linked to this step in the database

Genes (1): SMIL_00011389
